One subsystem of EMBL GEMs Gelidibacter algens ACAM 536, a genome-scale metabolic model of Gelidibacter algens ACAM 536: 4 reactions and 3 genes.
The model file names no subsystems; reactions are grouped by the subsystem or pathway that their identifiers have in BiGG, VMH, KEGG or MetaCyc, so a group may be only a fragment of its pathway.

- 2,3-Dihydrodipicolinate + H+ + NADH <-> NAD+ + 2,3,4,5-Tetrahydrodipicolinate in the cytosol. Dihydrodipicolinate reductase (NADH) reversible (EC 1.3.1.26), encoded by WP_066432743.1.
- Acetyl-CoA + H2O + 2,3,4,5-Tetrahydrodipicolinate -> CoA + N-Acetyl-L-2-amino-6-oxopimelate in the cytosol. L-2,3,4,5-tetrahydrodipicolinate N2-acetyltransferase (EC 2.3.1.89), encoded by WP_066438472.1.
- L-Glutamate + N-Acetyl-L-2-amino-6-oxopimelate <-> 2-Oxoglutarate + N6-Acetyl-LL-2,6-diaminoheptanedioate in the cytosol. E N-acetyl-L,L-diaminopimelate aminotransferase (EC 2.6.1.-), encoded by WP_066430901.1.
- H2O + N6-Acetyl-LL-2,6-diaminoheptanedioate <-> LL-2,6-Diaminoheptanedioate + Acetate in the cytosol. N-acetyl-L,L-diaminopimelate deacetylase (EC 3.5.1.47), no gene assigned.

Genes: WP_066430901.1, WP_066432743.1, WP_066438472.1

Subsystem: Lysine biosynthesis